Pathway: C5-Branched dibasic acid metabolism - Thermoproteus uzoniensis
KEGG pathway tuz00660
Organism: Thermoproteus uzoniensis (Prokaryotes > Archaea > Thermoproteota > Thermoproteus)
The steps and any description are KEGG's general ones. This genome's genes are matched to them by orthology.
Class: Metabolism > Carbohydrate metabolism

Isoleucine biosynthesis, pyruvate => 2-oxobutanoate (module M00535, partly present)
1) Pyruvate => (R)-2-Methylmalate. Reaction R07399. No gene is listed for this step.
2) (R)-2-Methylmalate <=> 2-Methylmaleate. (R)-2-Methylmalate <=> 2-Methylmaleate + H2O (R03896, EC 4.2.1.35). Catalysed by 3-isopropylmalate/(R)-2-methylmalate dehydratase large subunit: TUZN_1315; 3-isopropylmalate/(R)-2-methylmalate dehydratase small subunit: TUZN_1295.
3) 2-Methylmaleate <=> D-erythro-3-Methylmalate. 2-Methylmaleate + H2O <=> D-erythro-3-Methylmalate (R03898, EC 4.2.1.35). Catalysed by 3-isopropylmalate/(R)-2-methylmalate dehydratase large subunit: TUZN_1315; 3-isopropylmalate/(R)-2-methylmalate dehydratase small subunit: TUZN_1295.
4) D-erythro-3-Methylmalate <=> 2-Oxobutanoate. 2-Oxobutanoate + CO2 + NADH + H+ <=> D-erythro-3-Methylmalate + NAD+ (R00994, EC 1.1.1.85). Catalysed by 3-isopropylmalate dehydrogenase: TUZN_1292.

Further reactions
* Pyruvate => (S)-2-Acetolactate. (S)-2-Acetolactate + CO2 <=> 2 Pyruvate (R00226, EC 2.2.1.6). Catalysed by acetolactate synthase I/II/III large subunit: TUZN_1296; acetolactate synthase II small subunit: TUZN_1297.
* Itaconate <=> Itaconyl-CoA. ATP + Itaconate + CoA <=> ADP + Orthophosphate + Itaconyl-CoA (R02404, EC 6.2.1.5). Catalysed by succinyl-CoA synthetase alpha subunit: TUZN_0536; succinyl-CoA synthetase beta subunit: TUZN_0535.
